Vitamin B2 metabolism in Alcaligenes faecalis ZD02
Subsystem of AGORA2 Alcaligenes faecalis ZD02, a genome-scale metabolic model of Alcaligenes faecalis ZD02, version 2.01. It holds 13 reactions and 12 genes.

1. 3,4-Dihydroxy-2-butanone-4-phosphate synthase, EC 4.1.99.12
   D-ribulose 5-phosphate(2-) → 3,4-dihydroxy-2-butanone 4-phosphate + Formate + H+  (cytosol)
   Genes: Alcaligenes_faecalis_ZD02__.RAST.CDS.3009 and (Alcaligenes_faecalis_ZD02__.RAST.CDS.540 or Alcaligenes_faecalis_ZD02__.RAST.CDS.3009)
   MetaNetX MNXR26412

2. riboflavin synthase, EC 2.5.1.9
   4-(1-D-Ribitylamino)-5-aminouracil + 3,4-dihydroxy-2-butanone 4-phosphate → 6,7-Dimethyl-8-(1-D-ribityl)lumazine + 2 H2O + phosphate  (cytosol)
   Genes: Alcaligenes_faecalis_ZD02__.RAST.CDS.2630 or Alcaligenes_faecalis_ZD02__.RAST.CDS.3010
   MetaNetX MNXR82301

3. riboflavin synthase, EC 2.5.1.9
   2 6,7-Dimethyl-8-(1-D-ribityl)lumazine → 4-(1-D-Ribitylamino)-5-aminouracil + Riboflavin  (cytosol)
   Genes: Alcaligenes_faecalis_ZD02__.RAST.CDS.3762
   MetaNetX MNXR84099

4. Riboflavin Kinase, EC 2.7.1.26
   ATP + Riboflavin → ADP + FMN + H+  (cytosol)
   Genes: Alcaligenes_faecalis_ZD02__.RAST.CDS.3402 and Alcaligenes_faecalis_ZD02__.RAST.CDS.3402
   KEGG R00549; MetaNetX MNXR103429

5. FMN Adenylyltransferase, EC 2.7.7.2
   ATP + FMN + H+ → FAD + Diphosphate  (cytosol)
   Genes: Alcaligenes_faecalis_ZD02__.RAST.CDS.3402 and Alcaligenes_faecalis_ZD02__.RAST.CDS.3402
   Rhea 17240; KEGG R00161; MetaNetX MNXR95501

6. FMN reductase, EC 1.5.1.29
   FMN + H+ + NADH → Reduced FMN + NAD+  (cytosol)
   Genes: Alcaligenes_faecalis_ZD02__.RAST.CDS.2038
   MetaNetX MNXR69003

7. Ferroxidase, EC 1.16.3.1
   4 Fe2+ + 4 H+ + O2 → 4 Fe3+ + 2 H2O  (cytosol)
   Genes: Alcaligenes_faecalis_ZD02__.RAST.CDS.3802
   MetaNetX MNXR2250

8. GTP cyclohydrolase II, EC 3.5.4.25
   GTP + 3 H2O → 2,5-Diamino-6-hydroxy-4-(5-phosphoribosylamino)-pyrimidine + Formate + 2 H+ + Diphosphate  (cytosol)
   Genes: Alcaligenes_faecalis_ZD02__.RAST.CDS.540 or Alcaligenes_faecalis_ZD02__.RAST.CDS.3009
   MetaNetX MNXR2835

9. diaminohydroxyphosphoribosylaminopyrimidine deaminase, EC 3.5.4.26
   2,5-Diamino-6-hydroxy-4-(5-phosphoribosylamino)-pyrimidine + H2O + H+ → 5-Amino-6-(5-phosphoribosylamino)uracil + Ammonium  (cytosol)
   Genes: Alcaligenes_faecalis_ZD02__.RAST.CDS.2830 and Alcaligenes_faecalis_ZD02__.RAST.CDS.2830
   MetaNetX MNXR82287

10. 5-amino-6-(5-phosphoribosylamino)uracil reductase, EC 1.1.1.193
   5-Amino-6-(5-phosphoribosylamino)uracil + H+ + NADPH → 5-Amino-6-(5-phosphoribitylamino)uracil + NADP+  (cytosol)
   Genes: Alcaligenes_faecalis_ZD02__.RAST.CDS.2830
   MetaNetX MNXR745

11. pyrimidine phosphatase, EC 3.1.3.-
   5-Amino-6-(5-phosphoribitylamino)uracil + H2O → 4-(1-D-Ribitylamino)-5-aminouracil + phosphate  (cytosol)
   MetaNetX MNXR4352

12. GTP diphosphokinase, EC 2.7.6.5
   ATP + GTP → AMP + Guanosine 3-diphosphate 5-triphosphate + H+  (cytosol)
   Genes: Alcaligenes_faecalis_ZD02__.RAST.CDS.695 or Alcaligenes_faecalis_ZD02__.RAST.CDS.151
   MetaNetX MNXR69192

13. 5-Nucleotidase (dTMP), EC 3.1.3.35, 3.1.3.5, 3.1.3.89
   H2O + NMN → phosphate + N-Ribosylnicotinamide  (cytosol)
   Genes: Alcaligenes_faecalis_ZD02__.RAST.CDS.2105
   MetaNetX MNXR15016